Organism: Vanilla planifolia
Source: MapMan bin assignment (PLAZA 5.0)

Genes assigned to this bin (3):
- HPP92_007775
- HPP92_007802
- HPP92_024170

MapMan bin: Lipid metabolism > lipid droplet-associated activities > associated factor (OBAP)
Identifier: 5.9.7
Parent bin: Lipid metabolism > lipid droplet-associated activities
